Organism: Fistulina hepatica ATCC 64428. Proteins placed by automatic annotation (unreviewed entries).

Sub-pathway: GMP from XMP (L-Gln route)
Step 1 of 1: GMP synthase (glutamine-hydrolyzing) (EC 6.3.5.2). Genes: FISHEDRAFT_74369 (A0A0D7ABA8)
  XMP + L-glutamine + ATP + H2O = GMP + L-glutamate + AMP + diphosphate + 2 H(+) [RHEA:11680]

Pathway: GMP biosynthesis (purine metabolism) in Fistulina hepatica ATCC 64428.
